Organism: Streptomyces piniterrae. Proteins placed by automatic annotation (unreviewed entries).

Member: CDP-diacylglycerol--glycerol-3-phosphate 1-phosphatidyltransferase (EC 2.7.8.5). Genes: pgsA (FCH28_36775, A0A4U0MLQ9)
  a CDP-1,2-diacyl-sn-glycerol + sn-glycerol 3-phosphate = a 1,2-diacyl-sn-glycero-3-phospho-(1'-sn-glycero-3'-phosphate) + CMP + H(+) [RHEA:12593]
Other members. Genes: FCH28_00015 (A0A4U0NWU4)

Pathway: phospholipid metabolism (lipid metabolism) in Streptomyces piniterrae.
